thiamine salvage III

Organism: Zea mays Ki3
Source: MaizeGDB_E2P2_Ki3 E2P2 pathway table (computationally predicted pathway/genome database)

Identifier: PWY-6898
Synonyms: thiamin salvage III
Pathway class: Thiamine Diphosphate Salvage
Evidence in the reference record: computational

Reactions in order:
1. thiamine + ATP => H+ + thiamine diphosphate + AMP (EC 2.7.6.2; THIAMIN-PYROPHOSPHOKINASE-RXN)
   enzyme: thiamine diphosphokinase, encoded by Zm00029ab135990, Zm00029ab147400, Zm00029ab299440, Zm00029ab324620

Genes (4): Zm00029ab135990, Zm00029ab147400, Zm00029ab299440, Zm00029ab324620
